Pancreatic cancer - Dasypus novemcinctus (nine-banded armadillo)
KEGG pathway dnm05212
Organism: Dasypus novemcinctus (nine-banded armadillo) (Eukaryotes > Animals > Mammals > other Eutheria)
Derived from the reference map by orthology, which does not show that the pathway is active here.
Class: Human Diseases > Cancer: specific types

Interactions and regulation (reference wiring, genes placed by orthology):
  KRAS activates PIK3CB group (PIK3CB, PIK3CD, PIK3CA, PIK3R3, PIK3R2, PIK3R1), BRAF/RAF1/ARAF and RALGDS group (RALGDS, 101411563 [RALGDS], 101411689 [RALGDS], 101413433 [RALGDS], 101413494 [RALGDS], 101414344 [RALGDS], 101416511 [RALGDS], 101418699 [RALGDS], 101419028 [RALGDS], 101419675 [RALGDS], 101419801 [RALGDS], 101419900 [RALGDS], 101420394 [RALGDS], 101421543 [RALGDS], 101421938 [RALGDS], 101423539 [RALGDS], 101424175 [RALGDS], 101424964 [RALGDS], 101425018 [RALGDS], 101425147 [RALGDS], 101425228 [RALGDS], 101428037 [RALGDS], 101429523 [RALGDS], 101430859 [RALGDS], 101432719 [RALGDS], 101432932 [RALGDS], 101433374 [RALGDS], 101435973 [RALGDS], 101437183 [RALGDS], 101439197 [RALGDS], 101440090 [RALGDS], 101441865 [RALGDS], 101443536 [RALGDS], 101443821 [RALGDS], 101444389 [RALGDS], 101445955 [RALGDS], 101447303 [RALGDS], 105745277 [RALGDS]).
  BRAF/RAF1/ARAF activates MAP2K1 by phosphorylation.
  MAP2K1 activates MAPK1/MAPK3 and MAPK10/MAPK8/MAPK9 by phosphorylation.
  RALGDS group activates RALA/RALB.
  RALA/RALB activates RALBP1 and PLD2/101441754 [PLD1_2].
  PLD2/101441754 [PLD1_2] activates Phosphatidate.
  RALBP1 inhibits RAC1 group (RAC1, CDC42, RAC2, RAC3).
  Phosphatidylinositol-3,4,5-trisphosphate activates PIK3CB group, ARHGEF6 and AKT2/AKT3/AKT1.
  ARHGEF6 activates RAC1/RAC2/RAC3.
  RAC1/RAC2/RAC3 activates NFKB1/RELA.
  AKT2/AKT3/AKT1 activates CHUK/IKBKB/IKBKG by phosphorylation.
  AKT2/AKT3/AKT1 inhibits BAD and CASP9 by phosphorylation.
  BAD inhibits BCL2L1.
  CHUK/IKBKB/IKBKG activates NFKB1/RELA.
  TGFA activates EGFR.
  EGFR binds ERBB2.
  EGF activates EGFR.
  The complex of ERBB2 + EGFR activates JAK1.
  The complex of ERBB2 + EGFR acts indirectly on PIK3CB group.
  PIK3CB group activates Phosphatidylinositol-3,4,5-trisphosphate.
  AKT2/AKT3/AKT1 activates BCL2L1.
  AKT2/AKT3/AKT1 acts indirectly on NFKB1/RELA.
  AKT2/AKT3/AKT1 activates MTOR by phosphorylation.
  MTOR activates RPS6KB2/RPS6KB1.
  NFKB1/RELA induces expression of VEGFA.
  JAK1 activates STAT3 and STAT1 by phosphorylation.
  STAT1 induces expression of VEGFA.
  STAT3 induces expression of VEGFA.
  101423556 [CDKN2A] dissociates from CDK4/CDK6 (missing interaction).
  CDK4/CDK6 binds CCND1.
  TP53 has lost its interaction with CDKN1A, GADD45A/GADD45G/GADD45B, BAX, BAK1, DDB2 and POLK.
  The complex of CDK4/CDK6 + CCND1 phosphorylates RB1.
  RB1 dissociates from E2F2/E2F3.
  TGFB1/TGFB2/TGFB3 activates the complex of TGFBR1 + TGFBR2.
  The complex of TGFBR1 + TGFBR2 activates SMAD2/SMAD3 by phosphorylation.
  SMAD2/SMAD3 binds SMAD4.
  TGFBR1 binds TGFBR2.
  BRCA2 binds RAD51.

Genes:
  PIK3CB (101426945): phosphatidylinositol 4,5-bisphosphate 3-kinase catalytic subunit beta isoform [K00922; EC 2.7.1.153]
  PIK3CD (101443761): phosphatidylinositol 4,5-bisphosphate 3-kinase catalytic subunit delta isoform isoform X1 [K00922; EC 2.7.1.153]
  PIK3CA (101444276): phosphatidylinositol 4,5-bisphosphate 3-kinase catalytic subunit alpha isoform [K00922; EC 2.7.1.153]
  101441754: phospholipase D1-like [K01115; EC 3.1.4.4]
  PLD2 (101445951): phospholipase D2 [K01115; EC 3.1.4.4]
  CDK4 (101416305): cyclin-dependent kinase 4 [K02089; EC 2.7.11.22]
  CDK6 (101429916): cyclin-dependent kinase 6 [K02091; EC 2.7.11.22]
  BAD (101414407): bcl2-associated agonist of cell death [K02158]
  BAX (101432154): apoptosis regulator BAX [K02159]
  NFKB1 (101437556): LOW QUALITY PROTEIN: nuclear factor NF-kappa-B p105 subunit [K02580]
  PIK3R3 (101423744): phosphatidylinositol 3-kinase regulatory subunit gamma [K02649]
  PIK3R2 (101433347): phosphatidylinositol 3-kinase regulatory subunit beta [K02649]
  PIK3R1 (101435351): phosphatidylinositol 3-kinase regulatory subunit alpha isoform X1 [K02649]
  POLK (101423502): DNA polymerase kappa isoform X1 [K03511; EC 2.7.7.7]
  EGF (101418748): pro-epidermal growth factor isoform X1 [K04357]
  EGFR (105746538): epidermal growth factor receptor [K04361; EC 2.7.10.1]
  BRAF (101411989): LOW QUALITY PROTEIN: serine/threonine-protein kinase B-raf [K04365; EC 2.7.11.1]
  RAF1 (101421211): RAF proto-oncogene serine/threonine-protein kinase isoform X1 [K04366; EC 2.7.11.1]
  MAP2K1 (101435268): dual specificity mitogen-activated protein kinase kinase 1 isoform X1 [K04368; EC 2.7.12.2]
  MAPK1 (101430570): mitogen-activated protein kinase 1 [K04371; EC 2.7.11.24]
  MAPK3 (101435742): mitogen-activated protein kinase 3 [K04371; EC 2.7.11.24]
  TGFBR2 (101430016): TGF-beta receptor type-2 [K04388; EC 2.7.11.30]
  RAC1 (101421086): LOW QUALITY PROTEIN: ras-related C3 botulinum toxin substrate 1 [K04392]
  CDC42 (101421534): cell division control protein 42 homolog isoform X1 [K04393]
  CASP9 (101432519): caspase-9 [K04399; EC 3.4.22.62]
  GADD45A (101418819): growth arrest and DNA damage-inducible protein GADD45 alpha [K04402]
  GADD45G (101439228): growth arrest and DNA damage-inducible protein GADD45 gamma [K04402]
  GADD45B (101447415): growth arrest and DNA damage-inducible protein GADD45 beta [K04402]
  MAPK10 (101416102): mitogen-activated protein kinase 10 isoform X1 [K04440; EC 2.7.11.24]
  MAPK8 (101421932): mitogen-activated protein kinase 8 isoform X1 [K04440; EC 2.7.11.24]
  MAPK9 (101423710): mitogen-activated protein kinase 9 [K04440; EC 2.7.11.24]
  TP53 (101416069): cellular tumor antigen p53 [K04451]
  AKT2 (101419022): RAC-beta serine/threonine-protein kinase isoform X1 [K04456; EC 2.7.11.1]
  AKT3 (101428799): RAC-gamma serine/threonine-protein kinase isoform X1 [K04456; EC 2.7.11.1]
  AKT1 (101445813): RAC-alpha serine/threonine-protein kinase [K04456; EC 2.7.11.1]
  CHUK (101429772): inhibitor of nuclear factor kappa-B kinase subunit alpha isoform X1 [K04467; EC 2.7.11.10]
  RAD51 (101442292): DNA repair protein RAD51 homolog 1 [K04482]
  SMAD2 (101429090): mothers against decapentaplegic homolog 2 [K04500]
  SMAD4 (101427870): mothers against decapentaplegic homolog 4 [K04501]
  CCND1 (101420648): G1/S-specific cyclin-D1 [K04503]
  BCL2L1 (101427892): bcl-2-like protein 1 isoform X1 [K04570]
  TGFBR1 (101411588): TGF-beta receptor type-1 [K04674; EC 2.7.11.30]
  RPS6KB2 (101434210): ribosomal protein S6 kinase beta-2 [K04688; EC 2.7.11.1]
  RPS6KB1 (101439255): ribosomal protein S6 kinase beta-1 isoform X1 [K04688; EC 2.7.11.1]
  STAT3 (101444225): signal transducer and activator of transcription 3 isoform X1 [K04692]
  RELA (101417885): transcription factor p65 [K04735]
  ERBB2 (101425577): receptor tyrosine-protein kinase erbB-2 [K05083; EC 2.7.10.1]
  VEGFA (101418722): vascular endothelial growth factor A [K05448]
  ARHGEF6 (101427271): rho guanine nucleotide exchange factor 6 isoform X1 [K05729]
  RB1 (101441708): LOW QUALITY PROTEIN: retinoblastoma-associated protein [K06618]
  E2F3 (101421795): transcription factor E2F3 [K06620]
  101423556: cyclin-dependent kinase inhibitor 2A [K06621]
  CDKN1A (101423941): cyclin-dependent kinase inhibitor 1 [K06625]
  MTOR (101434069): LOW QUALITY PROTEIN: serine/threonine-protein kinase mTOR [K07203; EC 2.7.11.1]
  IKBKB (101411204): inhibitor of nuclear factor kappa-B kinase subunit beta isoform X1 [K07209; EC 2.7.11.10]
  IKBKG (101439489): NF-kappa-B essential modulator isoform X1 [K07210]
  KRAS (101412233): GTPase KRas isoform X4 [K07827]
  RALA (101439293): ras-related protein Ral-A [K07834]
  RALB (101420195): ras-related protein Ral-B isoform X1 [K07835]
  RAC2 (101443248): Ras-related C3 botulinum toxin substrate 2 [K07860]
  RAC3 (101414043): ras-related C3 botulinum toxin substrate 3 [K07861]
  101411563: ral guanine nucleotide dissociation stimulator [K08732]
  101411689: ral guanine nucleotide dissociation stimulator [K08732]
  RALGDS (101412328): ral guanine nucleotide dissociation stimulator isoform X1 [K08732]
  101413433: ral guanine nucleotide dissociation stimulator [K08732]
  101413494: ral guanine nucleotide dissociation stimulator [K08732]
  101414344: ral guanine nucleotide dissociation stimulator [K08732]
  101416511: ral guanine nucleotide dissociation stimulator [K08732]
  101418699: ral guanine nucleotide dissociation stimulator [K08732]
  101419028: ral guanine nucleotide dissociation stimulator [K08732]
  101419675: ral guanine nucleotide dissociation stimulator [K08732]
  101419801: ral guanine nucleotide dissociation stimulator [K08732]
  101419900: ral guanine nucleotide dissociation stimulator [K08732]
  101420394: ral guanine nucleotide dissociation stimulator [K08732]
  101421543: ral guanine nucleotide dissociation stimulator [K08732]
  101421938: ral guanine nucleotide dissociation stimulator [K08732]
  101423539: ral guanine nucleotide dissociation stimulator [K08732]
  101424175: ral guanine nucleotide dissociation stimulator [K08732]
  101424964: ral guanine nucleotide dissociation stimulator [K08732]
  101425018: ral guanine nucleotide dissociation stimulator [K08732]
  101425147: ral guanine nucleotide dissociation stimulator [K08732]
  101425228: ral guanine nucleotide dissociation stimulator [K08732]
  101428037: ral guanine nucleotide dissociation stimulator [K08732]
  101429523: ral guanine nucleotide dissociation stimulator [K08732]
  101430859: ral guanine nucleotide dissociation stimulator [K08732]
  101432719: ral guanine nucleotide dissociation stimulator [K08732]
  101432932: ral guanine nucleotide dissociation stimulator [K08732]
  101433374: ral guanine nucleotide dissociation stimulator [K08732]
  101435973: ral guanine nucleotide dissociation stimulator [K08732]
  101437183: ral guanine nucleotide dissociation stimulator [K08732]
  101439197: ral guanine nucleotide dissociation stimulator [K08732]
  101440090: ral guanine nucleotide dissociation stimulator [K08732]
  101441865: ral guanine nucleotide dissociation stimulator [K08732]
  101443536: ral guanine nucleotide dissociation stimulator [K08732]
  101443821: ral guanine nucleotide dissociation stimulator [K08732]
  101444389: ral guanine nucleotide dissociation stimulator [K08732]
  101445955: ral guanine nucleotide dissociation stimulator [K08732]
  101447303: ral guanine nucleotide dissociation stimulator [K08732]
  105745277: ral guanine nucleotide dissociation stimulator [K08732]
  RALBP1 (101441740): ralA-binding protein 1 [K08773]
  TGFA (101418598): protransforming growth factor alpha isoform X1 [K08774]
  BRCA2 (101446376): LOW QUALITY PROTEIN: breast cancer type 2 susceptibility protein [K08775]
  ARAF (101419167): serine/threonine-protein kinase A-Raf [K08845; EC 2.7.11.1]
  E2F2 (101414715): transcription factor E2F2 isoform X1 [K09389]
  DDB2 (101412187): LOW QUALITY PROTEIN: DNA damage-binding protein 2 [K10140]
  JAK1 (101432776): LOW QUALITY PROTEIN: tyrosine-protein kinase JAK1 [K11217; EC 2.7.10.2]
  STAT1 (101436399): signal transducer and activator of transcription 1-alpha/beta [K11220]
  TGFB1 (101437737): transforming growth factor beta-1 [K13375]
  TGFB2 (101444912): transforming growth factor beta-2 isoform X1 [K13376]
  TGFB3 (101434549): transforming growth factor beta-3 [K13377]
  BAK1 (101426878): bcl-2 homologous antagonist/killer [K14021]
  SMAD3 (101447050): mothers against decapentaplegic homolog 3 isoform X2 [K23605]
